Organism: Nitrospira japonica. Proteins placed by automatic annotation (unreviewed entries).

Member: glycine hydroxymethyltransferase (EC 2.1.2.1). Genes: glyA (NSJP_1220, A0A1W1I318)
  (6R)-5,10-methylene-5,6,7,8-tetrahydrofolate + glycine + H2O = (6S)-5,6,7,8-tetrahydrofolate + L-serine [RHEA:15481]
Member: methylenetetrahydrofolate reductase (NADH) (EC 1.5.1.54); methylenetetrahydrofolate reductase [NAD(P)H] (EC 1.5.1.20). Genes: metF (NSJP_1780, A0A1W1I4M0)
  (6S)-5-methyl-5,6,7,8-tetrahydrofolate + NAD(+) = (6R)-5,10-methylene-5,6,7,8-tetrahydrofolate + NADH + H(+) [RHEA:19821]
Member: methylenetetrahydrofolate dehydrogenase (NADP(+)) (EC 1.5.1.5); methenyltetrahydrofolate cyclohydrolase (EC 3.5.4.9). Genes: folD (NSJP_1779, A0A1W1I4U1)
  (6R)-5,10-methylene-5,6,7,8-tetrahydrofolate + NADP(+) = (6R)-5,10-methenyltetrahydrofolate + NADPH [RHEA:22812]
  (6R)-5,10-methenyltetrahydrofolate + H2O = (6R)-10-formyltetrahydrofolate + H(+) [RHEA:23700]
Other members. Genes: fhs (NSJP_0471, A0A1W1I1D4)

Pathway: tetrahydrofolate interconversion (one-carbon metabolism) in Nitrospira japonica.
